A KEGG organism pathway
Organism: Capra hircus (goat) (Eukaryotes > Animals > Mammals > Artiodactyla)
Derived from the reference map by orthology, which does not show that the pathway is active here.

[Interactions and regulation (reference wiring, genes placed by orthology)]
  Key: -> activation, -| inhibition, => induced expression, =| repressed expression, --- binding, -+- dissociation, ..> indirect effect, -/- lost interaction, ... state change.
  PRP6 group (PRP6, PRP1, 102190477 [PRL], 102170569 [PRL], 108638107 [PRL], 102171116 [PRL], 102184390 [PRL], 102178616 [PRL], 102180550 [PRL]) -> PRLR
  PRLR -> JAK2
  JAK2 -> SHC1 group (SHC1, SHC2, SHC3, SHC4)
  SHC1 group -> SRC; GRB2
  SRC -> PIK3CB group (PIK3CB, PIK3CA, PIK3CD, PIK3R3, PIK3R2, PIK3R1)
  PIK3CB group -> Phosphatidylinositol-3,4,5-trisphosphate
  Phosphatidylinositol-3,4,5-trisphosphate -> AKT1/AKT3/AKT2
  AKT1/AKT3/AKT2 -| FOXO3 (phosphorylation)
  FOXO3 => GALT
  GRB2 -> SOS1/SOS2
  SOS1/SOS2 -> HRAS/KRAS/NRAS
  HRAS/KRAS/NRAS -> RAF1; MAPK10/MAPK9/MAPK8
  MAPK10/MAPK9/MAPK8 -> MAPK12 group (MAPK12, MAPK13, MAPK14, MAPK11)
  MAPK12 group -> MAPK1/MAPK3
  MAPK1/MAPK3 -> FOS (indirect effect)
  FOS => CCND1
  RAF1 -> MAP2K1/MAP2K2 (phosphorylation)
  RAF1 -> PIK3CB group
  RAF1 -> Phosphatidylinositol-3,4,5-trisphosphate
  AKT1/AKT3/AKT2 -| GSK3B (phosphorylation)
  GSK3B -| CCND1 (phosphorylation)
  MAP2K1/MAP2K2 -> MAPK1/MAPK3 (phosphorylation)
  JAK2 -> STAT1 group (STAT1, STAT3, STAT5B, 102185866 [STAT5A])
  STAT1 group => CCND1; CISH; TNFSF11; ELF5; CSN2; LHCGR; ESR1/ESR2; IRF1; TH; PRLR; SLC2A2; GCK; CCND2; INS
  CISH -| PRLR
  SOCS1 group (SOCS1, SOCS2, SOCS3, SOCS4, SOCS5, SOCS6, SOCS7) -| JAK2; STAT1 group
  TNFSF11 -> TNFRSF11A
  TNFRSF11A -> NFKB1/RELA (indirect effect)
  NFKB1/RELA => CCND1
  CGA/LHB -> LHCGR
  LHCGR -> CYP17A1A/CYP17A1B (indirect effect)

[Genes]
  102190477: prolactin [K05439]
  PRP6 (100861397): prolactin-related protein-6 precursor [K05439]
  PRP1 (100860766): prolactin-related protein-1 precursor [K05439]
  102170569: prolactin [K05439]
  108638107: prolactin [K05439]
  102171116: prolactin [K05439]
  102184390: prolactin [K05439]
  102178616: prolactin [K05439]
  102180550: prolactin [K05439]
  PRLR (100861318): prolactin receptor precursor [K05081]
  JAK2 (102180670): tyrosine-protein kinase JAK2 [K04447; EC 2.7.10.2]
  SHC1 (102170926): SHC-transforming protein 1 isoform X1 [K06279]
  SHC2 (102169956): LOW QUALITY PROTEIN: SHC-transforming protein 2 [K17447]
  SHC3 (102189677): SHC-transforming protein 3 isoform X1 [K17448]
  SHC4 (102179773): SHC-transforming protein 4 isoform X1 [K17449]
  SRC (102182890): proto-oncogene tyrosine-protein kinase Src isoform X1 [K05704; EC 2.7.10.2]
  PIK3CB (102185042): phosphatidylinositol 4,5-bisphosphate 3-kinase catalytic subunit beta isoform [K00922; EC 2.7.1.153]
  PIK3CA (102168391): phosphatidylinositol 4,5-bisphosphate 3-kinase catalytic subunit alpha isoform [K00922; EC 2.7.1.153]
  PIK3CD (102177551): phosphatidylinositol 4,5-bisphosphate 3-kinase catalytic subunit delta isoform isoform X1 [K00922; EC 2.7.1.153]
  PIK3R3 (102179343): phosphatidylinositol 3-kinase regulatory subunit gamma [K02649]
  PIK3R2 (102170135): phosphatidylinositol 3-kinase regulatory subunit beta isoform X1 [K02649]
  PIK3R1 (102188710): phosphatidylinositol 3-kinase regulatory subunit alpha isoform X1 [K02649]
  AKT1 (100860904): RAC-alpha serine/threonine-protein kinase [K04456; EC 2.7.11.1]
  AKT3 (102174051): RAC-gamma serine/threonine-protein kinase isoform X1 [K04456; EC 2.7.11.1]
  AKT2 (102187521): RAC-beta serine/threonine-protein kinase [K04456; EC 2.7.11.1]
  FOXO3 (102188676): forkhead box protein O3 [K09408]
  GALT (102172896): galactose-1-phosphate uridylyltransferase isoform X1 [K00965; EC 2.7.7.12]
  GRB2 (102170356): growth factor receptor-bound protein 2 [K04364]
  SOS1 (102185660): son of sevenless homolog 1 isoform X1 [K03099]
  SOS2 (102184154): son of sevenless homolog 2 [K03099]
  HRAS (102186668): GTPase HRas isoform X1 [K02833]
  KRAS (102172519): GTPase KRas isoform X1 [K07827]
  NRAS (102187180): GTPase NRas [K07828]
  RAF1 (108638619): RAF proto-oncogene serine/threonine-protein kinase [K04366; EC 2.7.11.1]
  MAP2K1 (102190520): dual specificity mitogen-activated protein kinase kinase 1 isoform X4 [K04368; EC 2.7.12.2]
  MAP2K2 (102175285): dual specificity mitogen-activated protein kinase kinase 2 [K04369; EC 2.7.12.2]
  MAPK1 (102186040): mitogen-activated protein kinase 1 [K04371; EC 2.7.11.24]
  MAPK3 (102188824): mitogen-activated protein kinase 3 [K04371; EC 2.7.11.24]
  FOS (102171520): proto-oncogene c-Fos [K04379]
  MAPK10 (102182774): mitogen-activated protein kinase 10 isoform X1 [K04440; EC 2.7.11.24]
  MAPK9 (102170408): mitogen-activated protein kinase 9 isoform X1 [K04440; EC 2.7.11.24]
  MAPK8 (100861087): mitogen-activated protein kinase 8 isoform X1 [K04440; EC 2.7.11.24]
  MAPK12 (102180926): mitogen-activated protein kinase 12 isoform X1 [K04441; EC 2.7.11.24]
  MAPK13 (100860996): mitogen-activated protein kinase 13 [K04441; EC 2.7.11.24]
  MAPK14 (102189174): mitogen-activated protein kinase 14 isoform X1 [K04441; EC 2.7.11.24]
  MAPK11 (102184510): mitogen-activated protein kinase 11 isoform X1 [K04441; EC 2.7.11.24]
  CCND1 (102169650): G1/S-specific cyclin-D1 [K04503]
  GSK3B (102176363): glycogen synthase kinase-3 beta isoform X1 [K03083; EC 2.7.11.26]
  CISH (102169142): cytokine-inducible SH2-containing protein [K04701]
  SOCS1 (106503587): suppressor of cytokine signaling 1 [K04694]
  SOCS2 (102178979): suppressor of cytokine signaling 2 [K04695]
  SOCS3 (102187711): suppressor of cytokine signaling 3 [K04696]
  SOCS4 (102185842): suppressor of cytokine signaling 4 [K04697]
  SOCS5 (102171162): suppressor of cytokine signaling 5 [K04698]
  SOCS6 (102181087): LOW QUALITY PROTEIN: suppressor of cytokine signaling 6 [K04699]
  SOCS7 (102173228): suppressor of cytokine signaling 7 isoform X1 [K04699]
  STAT1 (102189170): signal transducer and activator of transcription 1-alpha/beta [K11220]
  STAT3 (102186154): signal transducer and activator of transcription 3 [K04692]
  102185866: signal transducer and activator of transcription 5A [K11223]
  STAT5B (102176415): signal transducer and activator of transcription 5B isoform X1 [K11224]
  TNFSF11 (102176335): tumor necrosis factor ligand superfamily member 11 [K05473]
  TNFRSF11A (102182930): tumor necrosis factor receptor superfamily member 11A [K05147]
  NFKB1 (102175660): nuclear factor NF-kappa-B p105 subunit isoform X1 [K02580]
  RELA (102174096): transcription factor p65 [K04735]
  ELF5 (102169781): ETS-related transcription factor Elf-5 [K17101]
  CSN2 (100860784): beta-casein isoform X1 [K17107]
  CGA (102181038): glycoprotein hormones alpha chain [K08522]
  LHB (102180531): lutropin subunit beta [K08521]
  LHCGR (100860843): lutropin-choriogonadotropic hormone receptor precursor [K04248]
  CYP17A1A (102182663): steroid 17-alpha-hydroxylase/17,20 lyase precursor [K00512; EC 1.14.14.19, 1.14.14.32]
  CYP17A1B (102182376): steroid 17-alpha-hydroxylase/17,20 lyase-like [K00512; EC 1.14.14.19, 1.14.14.32]
  ESR1 (102189484): estrogen receptor isoform X1 [K08550]
  ESR2 (100860823): estrogen receptor beta [K08551]
  IRF1 (102188583): interferon regulatory factor 1 [K09444]
  TH (102179849): tyrosine 3-monooxygenase isoform X1 [K00501; EC 1.14.16.2]
  SLC2A2 (102176460): solute carrier family 2, facilitated glucose transporter member 2 [K07593]
  GCK (102185429): glucokinase [K12407; EC 2.7.1.2]
  CCND2 (102180657): G1/S-specific cyclin-D2 [K10151]
  INS (108634241): insulin [K04526]

[Compounds on the reference map, across all species]
ATP; D-Glucose; L-Tyrosine; D-Glucose 6-phosphate; Androstenedione; 3,4-Dihydroxy-L-phenylalanine; Progesterone; Estrone; Estradiol-17beta; Dopamine; Phosphatidylinositol-3,4,5-trisphosphate

Name of this pathway: Prolactin signaling pathway - Capra hircus (goat)
KEGG pathway chx04917
Class: Organismal Systems > Endocrine system

Prolactin (PRL) is a polypeptide hormone known to be involved in a wide range of biological functions including osmoregulation, lactation, reproduction, growth and development, endocrinology and metabolism, brain and behavior, and immunomodulation. PRL mediates its action through PRLR, a transmembrane protein of the hematopoietin cytokine receptor superfamily. At the protein level, the long PRLR isoform (long-R) and several short PRLR isoforms (short-R) have been detected. Acting through the long-R, PRL activates many signaling cascades including Jak2/Stat, the major cascade, Src kinase, phosphatidylinositol-3-kinase (PI3K)/AKT, and mitogen-activated protein kinase (MAPK) pathways. PRL cannot activate Jak2/Stat5 through the short-R, but can activate pathways including MAPK and PI3K pathways.

[Related pathways]
  MAPK signaling pathway; PI3K-Akt signaling pathway; JAK-STAT signaling pathway; Dopaminergic synapse; Insulin secretion; Ovarian steroidogenesis; Estrogen signaling pathway

[References]
  Binart N et al. Impact of prolactin receptor isoforms on reproduction. Trends Endocrinol Metab 21:362-8 (2010) doi:10.1016/j.tem.2010.01.008
  Bachelot A and Binart N. Reproductive role of prolactin. Reproduction 133:361-9 (2007) doi:10.1530/REP-06-0299
  Hennighausen L and Robinson GW. Information networks in the mammary gland. Nat Rev Mol Cell Biol 6:715-25 (2005) doi:10.1038/nrm1714
  Bouilly J et al. Prolactin signaling mechanisms in ovary. Mol Cell Endocrinol 356:80-7 (2012) doi:10.1016/j.mce.2011.05.004
  Oakes SR et al. Prolactin regulation of mammary gland development. J Mammary Gland Biol Neoplasia 13:13-28 (2008) doi:10.1007/s10911-008-9069-5
  Frasor J and Gibori G. Prolactin regulation of estrogen receptor expression. Trends Endocrinol Metab 14:118-23 (2003) doi:10.1016/S1043-2760(03)00030-4
  Bole-Feysot C et al. Prolactin (PRL) and its receptor: actions, signal transduction pathways and phenotypes observed in PRL receptor knockout mice. Endocr Rev 19:225-68 (1998) PMID:9626554
  Weinhaus AJ et al. Regulation of glucokinase in pancreatic islets by prolactin: a mechanism for increasing glucose-stimulated insulin secretion during pregnancy. J Endocrinol 193:367-81 (2007) doi:10.1677/JOE-07-0043
  Grattan DR and Kokay IC. Prolactin: a pleiotropic neuroendocrine hormone. J Neuroendocrinol 20:752-63 (2008) doi:10.1111/j.1365-2826.2008.01736.x
  Yu-Lee LY et al. Lactogenic hormone signal transduction. Biol Reprod 58:295-301 (1998) PMID:9475379
  Tam SP et al. Tissue-specific induction of SOCS gene expression by PRL. Endocrinology 142:5015-26 (2001) doi:10.1210/endo.142.11.8466
  Halperin J et al. Prolactin signaling through the short form of its receptor represses forkhead transcription factor FOXO3 and its target gene galt causing a severe ovarian defect. Mol Endocrinol 22:513-22 (2008) doi:10.1210/me.2007-0399
  Sakamoto K et al. The Janus kinase 2 is required for expression and nuclear accumulation of cyclin D1 in proliferating mammary epithelial cells. Mol Endocrinol 21:1877-92 (2007) doi:10.1210/me.2006-0316
  Oakes SR et al. The alveolar switch: coordinating the proliferative cues and cell fate decisions that drive the formation of lobuloalveoli from ductal epithelium. Breast Cancer Res 8:207 (2006) doi:10.1186/bcr1411
